Proline biosynthesis in Woeseia oceani XK5

Genome GCF_001677435.1 (Gammaproteobacteria); 4 of 4 orthologous groups present.

- ProB, Glutamate 5-kinase (COG0263; EC 2.7.2.11): BA177_RS12005 (WP_068616511.1, 375 aa)
- ProA, Gamma-glutamyl phosphate reductase (COG0014; EC 1.2.1.41): BA177_RS12000 (WP_068616509.1, 426 aa)
- ProC, Pyrroline-5-carboxylate reductase (COG0345; EC 1.5.1.2): BA177_RS03185 (WP_068612748.1, 281 aa)
- OCDMu, Ornithine cyclodeaminase (COG2423; EC 4.3.1.12): BA177_RS00190 (WP_068611659.1, 315 aa), BA177_RS00925 (WP_068611918.1, 316 aa)
